Organism: Magnolia biondii
Source: MapMan bin assignment (PLAZA 5.0)

Genes assigned to this bin (1):
- MBI19_g22663_MAGBIO

MapMan bin: RNA processing > messenger ribonucleoparticle (mRNP) export > TREX/THO mRNP trafficking complex > THO subcomplex > component THOC7
Identifier: 16.10.1.1.6
Parent bin: RNA processing > messenger ribonucleoparticle (mRNP) export > TREX/THO mRNP trafficking complex > THO subcomplex
